Spermine biosynthesis

Organism: Oryza sativa Indica Group
Source: Plant Reactome R-OSI-1119317; GO: spermine biosynthetic process (GO:0006597)

Inferred computationally, by protein orthology, from the curated rice pathway; names of forms and residue numbers follow that pathway's proteins.

Part of: Amine and polyamine biosynthesis

Steps in order:

1. Adenosylmethionine decarboxylase
Inputs: AdoMet
Outputs: CO2 + dc-AdoMet
Location: cytosol
Enzyme or catalyst: BGIOSGA016698, adenosylmethionine decarboxylase activity (EC 4.1.1.50)
Where:
  AdoMet = S-adenosyl-L-methionine zwitterion
  dc-AdoMet = S-adenosylmethioninaminium
Next: step 2
Leads on, in another pathway, to: Spermidine synthase (in Spermidine biosynthesis)

2. Spermine synthase
Inputs: dc-AdoMet + SPM
Outputs: 5'-methylthioadenosine + SPN
Location: cytosol
Enzyme or catalyst: spermidine synthase, spermine synthase activity (EC 2.5.1.22)
Where:
  SPM = spermidine(3+)
  5'-methylthioadenosine = 5'-S-methyl-5'-thioadenosine
  SPN = spermine(4+)
  spermidine synthase = any of BGIOSGA023029, BGIOSGA024435

Participating genes (3): BGIOSGA016698, BGIOSGA023029, BGIOSGA024435